A KEGG organism pathway
Organism: Roseomonas mucosa (Prokaryotes > Bacteria > Alphaproteobacteria > Roseomonas)
Derived from the reference map by orthology, which does not show that the pathway is active here.

## Reaction sequence 1
1) 5-Phospho-alpha-D-ribose 1-diphosphate + L-Glutamine => 5-Phosphoribosylamine. 5-Phosphoribosylamine + Diphosphate + L-Glutamate <=> L-Glutamine + 5-Phospho-alpha-D-ribose 1-diphosphate + H2O (R01072, EC 2.4.2.14). Catalysed by amidophosphoribosyltransferase: FOB66_13495.
2) 5-Phosphoribosylamine => 5'-Phosphoribosylglycinamide. ATP + 5-Phosphoribosylamine + Glycine <=> ADP + Orthophosphate + 5'-Phosphoribosylglycinamide (R04144, EC 6.3.4.13). Catalysed by phosphoribosylamine---glycine ligase: purD (FOB66_22535).
3) 5'-Phosphoribosylglycinamide => 5'-Phosphoribosyl-N-formylglycinamide. 10-Formyltetrahydrofolate + 5'-Phosphoribosylglycinamide <=> Tetrahydrofolate + 5'-Phosphoribosyl-N-formylglycinamide (R04325, EC 2.1.2.2). Catalysed by phosphoribosylglycinamide formyltransferase 1: FOB66_06435.
4) 5'-Phosphoribosyl-N-formylglycinamide => 2-(Formamido)-N1-(5'-phosphoribosyl)acetamidine. ATP + 5'-Phosphoribosyl-N-formylglycinamide + L-Glutamine + H2O <=> ADP + Orthophosphate + 2-(Formamido)-N1-(5'-phosphoribosyl)acetamidine + L-Glutamate (R04463, EC 6.3.5.3). Catalysed by phosphoribosylformylglycinamidine synthase subunit PurS: purS (FOB66_15925); phosphoribosylformylglycinamidine synthase subunit PurQ / glutaminase: purQ (FOB66_15935); phosphoribosylformylglycinamidine synthase subunit PurL: purL (FOB66_15955).
5) 2-(Formamido)-N1-(5'-phosphoribosyl)acetamidine => Aminoimidazole ribotide. ATP + 2-(Formamido)-N1-(5'-phosphoribosyl)acetamidine <=> ADP + Orthophosphate + Aminoimidazole ribotide (R04208, EC 6.3.3.1). Catalysed by phosphoribosylformylglycinamidine cyclo-ligase: FOB66_06440.
6) Aminoimidazole ribotide => 5-Carboxyamino-1-(5-phospho-D-ribosyl)imidazole. ATP + Aminoimidazole ribotide + HCO3- <=> ADP + Orthophosphate + 5-Carboxyamino-1-(5-phospho-D-ribosyl)imidazole (R07404, EC 6.3.4.18). Catalysed by 5-(carboxyamino)imidazole ribonucleotide synthase: FOB66_08295.
7) 5-Carboxyamino-1-(5-phospho-D-ribosyl)imidazole <=> 1-(5-Phospho-D-ribosyl)-5-amino-4-imidazolecarboxylate (R07405, EC 5.4.99.18). Catalysed by 5-(carboxyamino)imidazole ribonucleotide mutase: purE (FOB66_08300).
8) 1-(5-Phospho-D-ribosyl)-5-amino-4-imidazolecarboxylate <=> 1-(5'-Phosphoribosyl)-5-amino-4-(N-succinocarboxamide)-imidazole. ATP + 1-(5-Phospho-D-ribosyl)-5-amino-4-imidazolecarboxylate + L-Aspartate <=> ADP + Orthophosphate + 1-(5'-Phosphoribosyl)-5-amino-4-(N-succinocarboxamide)-imidazole (R04591, EC 6.3.2.6). Catalysed by phosphoribosylaminoimidazole-succinocarboxamide synthase: FOB66_15085, FOB66_15920.
9) 1-(5'-Phosphoribosyl)-5-amino-4-(N-succinocarboxamide)-imidazole <=> 1-(5'-Phosphoribosyl)-5-amino-4-imidazolecarboxamide. 1-(5'-Phosphoribosyl)-5-amino-4-(N-succinocarboxamide)-imidazole <=> Fumarate + 1-(5'-Phosphoribosyl)-5-amino-4-imidazolecarboxamide (R04559, EC 4.3.2.2). Catalysed by adenylosuccinate lyase: FOB66_15905.
10) 1-(5'-Phosphoribosyl)-5-amino-4-imidazolecarboxamide => 1-(5'-Phosphoribosyl)-5-formamido-4-imidazolecarboxamide. 10-Formyltetrahydrofolate + 1-(5'-Phosphoribosyl)-5-amino-4-imidazolecarboxamide <=> Tetrahydrofolate + 1-(5'-Phosphoribosyl)-5-formamido-4-imidazolecarboxamide (R04560, EC 2.1.2.3). Catalysed by phosphoribosylaminoimidazolecarboxamide formyltransferase / IMP cyclohydrolase: purH (FOB66_18335).
11) 1-(5'-Phosphoribosyl)-5-formamido-4-imidazolecarboxamide <=> IMP. IMP + H2O <=> 1-(5'-Phosphoribosyl)-5-formamido-4-imidazolecarboxamide (R01127, EC 3.5.4.10). Catalysed by phosphoribosylaminoimidazolecarboxamide formyltransferase / IMP cyclohydrolase: purH.

## Reaction sequence 2 (genes listed for only part of it)
1) AMP => IMP. Reaction R00181. No gene is listed for this step.
2) IMP => Inosine. IMP + H2O <=> Inosine + Orthophosphate (R01126, EC 3.1.3.5). Catalysed by 5'-nucleotidase / UDP-sugar diphosphatase: FOB66_20385.
3) From the substrate of step 1: AMP => Adenosine. AMP + H2O <=> Adenosine + Orthophosphate (R00183, EC 3.1.3.5). Catalysed by 5'-nucleotidase / UDP-sugar diphosphatase: FOB66_20385.
4) Adenosine => Inosine. Adenosine + H2O <=> Inosine + Ammonia (R01560, EC 3.5.4.4). Catalysed by purine-nucleoside/S-methyl-5'-thioadenosine phosphorylase / adenosine deaminase: pgeF (FOB66_16015).
5) Inosine <=> Hypoxanthine. Inosine + Orthophosphate <=> Hypoxanthine + alpha-D-Ribose 1-phosphate (R01863, EC 2.4.2.1). Catalysed by purine-nucleoside/S-methyl-5'-thioadenosine phosphorylase / adenosine deaminase: pgeF.
6) Hypoxanthine => Xanthine. Hypoxanthine + NAD+ + H2O <=> Xanthine + NADH + H+ (R01768, EC 1.17.1.4). Catalysed by xanthine dehydrogenase YagR molybdenum-binding subunit: FOB66_03985, FOB66_20170; xanthine dehydrogenase YagS FAD-binding subunit: FOB66_03990, FOB66_20175; xanthine dehydrogenase small subunit: FOB66_17565; xanthine dehydrogenase large subunit: xdhB (FOB66_17570); xanthine dehydrogenase YagT iron-sulfur-binding subunit: FOB66_03995, paoA (FOB66_20180).
7) Xanthine => Urate. Xanthine + NAD+ + H2O <=> Urate + NADH + H+ (R02103, EC 1.17.1.4). Catalysed by xanthine dehydrogenase YagR molybdenum-binding subunit: FOB66_03985, FOB66_20170; xanthine dehydrogenase YagS FAD-binding subunit: FOB66_03990, FOB66_20175; xanthine dehydrogenase small subunit: FOB66_17565; xanthine dehydrogenase large subunit: xdhB; xanthine dehydrogenase YagT iron-sulfur-binding subunit: FOB66_03995, paoA.

## Reaction sequence 3
1) IMP => Xanthosine 5'-phosphate. IMP + NAD+ + H2O <=> Xanthosine 5'-phosphate + NADH + H+ (R01130, EC 1.1.1.205). Catalysed by IMP dehydrogenase: guaB (FOB66_09835).
2) Xanthosine 5'-phosphate => GMP. ATP + Xanthosine 5'-phosphate + Ammonia <=> AMP + Diphosphate + GMP (R01230, EC 6.3.5.2). Catalysed by GMP synthase (glutamine-hydrolysing): guaA (FOB66_09850). Alternatively: ATP + Xanthosine 5'-phosphate + L-Glutamine + H2O <=> AMP + Diphosphate + GMP + L-Glutamate (R01231, EC 6.3.5.2). Catalysed by GMP synthase (glutamine-hydrolysing): guaA.
3) GMP <=> GDP. ATP + GMP <=> ADP + GDP (R00332, EC 2.7.4.8). Catalysed by guanylate kinase: FOB66_13180.
4) GDP <=> GTP. ATP + GDP <=> ADP + GTP (R00330, EC 2.7.4.6). Catalysed by nucleoside-diphosphate kinase: FOB66_06425.

## Reaction sequence 4
1) IMP => N6-(1,2-Dicarboxyethyl)-AMP. GTP + IMP + L-Aspartate <=> GDP + Orthophosphate + N6-(1,2-Dicarboxyethyl)-AMP (R01135, EC 6.3.4.4). Catalysed by adenylosuccinate synthase: FOB66_12530.
2) N6-(1,2-Dicarboxyethyl)-AMP => AMP. N6-(1,2-Dicarboxyethyl)-AMP <=> Fumarate + AMP (R01083, EC 4.3.2.2). Catalysed by adenylosuccinate lyase: FOB66_15905.
3) AMP <=> ADP. ATP + AMP <=> 2 ADP (R00127, EC 2.7.4.3). Catalysed by adenylate kinase: FOB66_15315.
4) ADP <=> ATP. ATP + NDP <=> ADP + Nucleoside triphosphate (R00331, EC 2.7.4.6). Catalysed by nucleoside-diphosphate kinase: FOB66_06425.

## Reaction sequence 5
1) ADP => dADP. dADP + Thioredoxin disulfide + H2O <=> Thioredoxin + ADP (R02017, EC 1.17.4.1). Catalysed by ribonucleoside-diphosphate reductase alpha chain: FOB66_07250, FOB66_09865; ribonucleoside-diphosphate reductase beta chain: FOB66_09870.
2) dADP <=> dATP. ATP + dADP <=> ADP + dATP (R01137, EC 2.7.4.6). Catalysed by nucleoside-diphosphate kinase: FOB66_06425.
3) New starting compound: GDP => dGDP. dGDP + Thioredoxin disulfide + H2O <=> GDP + Thioredoxin (R02019, EC 1.17.4.1). Catalysed by ribonucleoside-diphosphate reductase alpha chain: FOB66_07250, FOB66_09865; ribonucleoside-diphosphate reductase beta chain: FOB66_09870.
4) dGDP <=> dGTP. ATP + dGDP <=> ADP + dGTP (R01857, EC 2.7.4.6). Catalysed by nucleoside-diphosphate kinase: FOB66_06425.
5) New starting compound: CDP => dCDP. dCDP + Thioredoxin disulfide + H2O <=> Thioredoxin + CDP (R02024, EC 1.17.4.1). Catalysed by ribonucleoside-diphosphate reductase alpha chain: FOB66_07250, FOB66_09865; ribonucleoside-diphosphate reductase beta chain: FOB66_09870.
6) dCDP => dCTP. ATP + dCDP <=> ADP + dCTP (R02326, EC 2.7.4.6). Catalysed by nucleoside-diphosphate kinase: FOB66_06425.
7) New starting compound: UDP => dUDP. dUDP + Thioredoxin disulfide + H2O <=> Thioredoxin + UDP (R02018, EC 1.17.4.1). Catalysed by ribonucleoside-diphosphate reductase alpha chain: FOB66_07250, FOB66_09865; ribonucleoside-diphosphate reductase beta chain: FOB66_09870.
8) dUDP => dUTP. ATP + dUDP <=> ADP + dUTP (R02331, EC 2.7.4.6). Catalysed by nucleoside-diphosphate kinase: FOB66_06425.

## Reaction sequence 6
1) GMP => Guanosine. GMP + H2O <=> Guanosine + Orthophosphate (R01227, EC 3.1.3.5). Catalysed by 5'-nucleotidase / UDP-sugar diphosphatase: FOB66_20385.
2) Guanosine <=> Guanine. Guanosine + Orthophosphate <=> Guanine + alpha-D-Ribose 1-phosphate (R02147, EC 2.4.2.1). Catalysed by purine-nucleoside/S-methyl-5'-thioadenosine phosphorylase / adenosine deaminase: pgeF.
3) Guanine => Xanthine. Guanine + H2O <=> Xanthine + Ammonia (R01676, EC 3.5.4.3). Catalysed by guanine deaminase: FOB66_07105.
4) Xanthine => Urate. Reaction R02103 (FOB66_03985, FOB66_20170, FOB66_03990, FOB66_20175, FOB66_17565, xdhB, FOB66_03995, paoA), as in step 7 of reaction sequence 2.

## Reaction sequence 7 (genes listed for only part of it)
1) Xanthine => Urate. Reaction R02103 (FOB66_03985, FOB66_20170, FOB66_03990, FOB66_20175, FOB66_17565, xdhB, FOB66_03995, paoA), as in step 7 of reaction sequence 2.
2) Urate => 5-Hydroxyisourate. Urate + NADH + H+ + Oxygen <=> 5-Hydroxyisourate + NAD+ + H2O (R09514, EC 1.14.13.113). Catalysed by FAD-dependent urate hydroxylase: FOB66_14640, FOB66_19190, FOB66_22505.
3) 5-Hydroxyisourate => 5-Hydroxy-2-oxo-4-ureido-2,5-dihydro-1H-imidazole-5-carboxylate. 5-Hydroxyisourate + H2O <=> 5-Hydroxy-2-oxo-4-ureido-2,5-dihydro-1H-imidazole-5-carboxylate (R06601, EC 3.5.2.17). Catalysed by 5-hydroxyisourate hydrolase: uraH (FOB66_14635).
4) 5-Hydroxy-2-oxo-4-ureido-2,5-dihydro-1H-imidazole-5-carboxylate => (S)-Allantoin. Reaction R06604. No gene is listed for this step.
5) (S)-Allantoin <=> Allantoate. (S)-Allantoin + H2O <=> Allantoate (R02425, EC 3.5.2.5). Catalysed by allantoinase: FOB66_08000; allantoinase: puuE (FOB66_12940).
6) Allantoate <=> Urea. Reaction R02422. No gene is listed for this step.

## Further reactions
- D-Ribose 5-phosphate => 5-Phospho-alpha-D-ribose 1-diphosphate. ATP + D-Ribose 5-phosphate <=> AMP + 5-Phospho-alpha-D-ribose 1-diphosphate (R01049, EC 2.7.6.1). Catalysed by ribose-phosphate pyrophosphokinase: FOB66_15795.
- 1-(5'-Phosphoribosyl)-5-amino-4-imidazolecarboxamide <=> 5-Amino-4-imidazolecarboxyamide. 1-(5'-Phosphoribosyl)-5-amino-4-imidazolecarboxamide + Diphosphate <=> 5-Amino-4-imidazolecarboxyamide + 5-Phospho-alpha-D-ribose 1-diphosphate (R04378, EC 2.4.2.7). Catalysed by adenine phosphoribosyltransferase: FOB66_06230.
- AMP => Adenine. AMP + H2O <=> Adenine + D-Ribose 5-phosphate (R00182, EC 3.2.2.4). Catalysed by AMP nucleosidase: FOB66_06415.
- Adenine => Hypoxanthine. Adenine + H2O <=> Hypoxanthine + Ammonia (R01244, EC 3.5.4.2). Catalysed by adenine deaminase: ade (FOB66_18260), FOB66_09435, FOB66_09920.
- dAMP <=> dADP. ATP + dAMP <=> ADP + dADP (R01547, EC 2.7.4.3). Catalysed by adenylate kinase: FOB66_15315.
- dAMP <=> Deoxyadenosine. dAMP + H2O <=> Deoxyadenosine + Orthophosphate (R02088, EC 3.1.3.5). Catalysed by 5'-nucleotidase / UDP-sugar diphosphatase: FOB66_20385.
- AMP <=> Adenine. AMP + Diphosphate <=> Adenine + 5-Phospho-alpha-D-ribose 1-diphosphate (R00190, EC 2.4.2.7). Catalysed by adenine phosphoribosyltransferase: FOB66_06230.
- Adenosine <=> Adenine. Adenosine + Orthophosphate <=> Adenine + alpha-D-Ribose 1-phosphate (R01561, EC 2.4.2.1). Catalysed by purine-nucleoside/S-methyl-5'-thioadenosine phosphorylase / adenosine deaminase: pgeF.
- Xanthine => Xanthosine 5'-phosphate. Xanthosine 5'-phosphate + Diphosphate <=> Xanthine + 5-Phospho-alpha-D-ribose 1-diphosphate (R02142, EC 2.4.2.22). Catalysed by xanthine phosphoribosyltransferase: FOB66_11000.
- Xanthosine 5'-phosphate => Xanthosine. Xanthosine 5'-phosphate + H2O <=> Xanthosine + Orthophosphate (R02719, EC 3.1.3.5). Catalysed by 5'-nucleotidase / UDP-sugar diphosphatase: FOB66_20385.
- (S)-Allantoin <=> (R)(-)-Allantoin (R03925, EC 5.1.99.3). Catalysed by allantoin racemase: FOB66_19495, FOB66_14665.
- Allantoate => (S)-Ureidoglycine. Allantoate + H2O <=> (S)-Ureidoglycine + Ammonia + CO2 (R02423, EC 3.5.3.9). Catalysed by allantoate deiminase: FOB66_02730.
- (S)-Ureidoglycine => (S)-Ureidoglycolate. (S)-Ureidoglycine + H2O <=> (S)-Ureidoglycolate + Ammonia (R05554, EC 3.5.3.26). Catalysed by (S)-ureidoglycine aminohydrolase: FOB66_02335.
- Urea => HCO3- + Ammonia. Urea + 2 H2O <=> HCO3- + 2 Ammonia (R13420, EC 3.5.1.5). Catalysed by urease subunit alpha: ureC (FOB66_04335); urease subunit beta: FOB66_04330; urease subunit gamma: FOB66_04325.
- ATP => AMP. ATP + H2O <=> AMP + Diphosphate (R00087, EC 3.6.1.9). Catalysed by nucleoside triphosphate diphosphatase: mazG (FOB66_10745).
- 3',5'-Cyclic AMP => AMP. 3',5'-Cyclic AMP + H2O <=> AMP (R00191, EC 3.1.4.53). Catalysed by 3',5'-cyclic-AMP phosphodiesterase: FOB66_02475.
- Guanine => GMP. GMP + Diphosphate <=> Guanine + 5-Phospho-alpha-D-ribose 1-diphosphate (R01229, EC 2.4.2.22). Catalysed by xanthine phosphoribosyltransferase: FOB66_11000.
- dGTP => dGMP. dGTP + H2O <=> dGMP + Diphosphate (R01855, EC 3.6.1.-). Catalysed by XTP/dITP diphosphohydrolase: FOB66_22600.
- dGMP <=> Deoxyguanosine. dGMP + H2O <=> Deoxyguanosine + Orthophosphate (R01968, EC 3.1.3.5). Catalysed by 5'-nucleotidase / UDP-sugar diphosphatase: FOB66_20385.
- dGMP <=> dGDP. ATP + dGMP <=> ADP + dGDP (R02090, EC 2.7.4.8). Catalysed by guanylate kinase: FOB66_13180.
- N6-Succino-2-amino-2'-deoxyadenylate => dZMP. N6-Succino-2-amino-2'-deoxyadenylate <=> dZMP + Fumarate (R12851, EC 4.3.2.2). Catalysed by adenylosuccinate lyase: FOB66_15905.
- dZMP => dZDP. dZMP + ATP <=> dZDP + ADP (R12852, EC 2.7.4.8). Catalysed by guanylate kinase: FOB66_13180.
- dZDP => dZTP. dZDP + ATP <=> dZTP + ADP (R12853, EC 2.7.4.6). Catalysed by nucleoside-diphosphate kinase: FOB66_06425.
- dGTP => Deoxyguanosine. dGTP + H2O <=> Deoxyguanosine + Triphosphate (R01856, EC 3.1.5.1). Catalysed by dGTPase: dgt (FOB66_05950), FOB66_10870.
- GTP => GMP. GTP + H2O <=> GMP + Diphosphate (R00426, EC 3.6.1.9). Catalysed by nucleoside triphosphate diphosphatase: mazG.
- GTP => Guanosine 3'-diphosphate 5'-triphosphate. ATP + GTP <=> AMP + Guanosine 3'-diphosphate 5'-triphosphate (R00429, EC 2.7.6.5). Catalysed by GTP diphosphokinase / guanosine-3',5'-bis(diphosphate) 3'-diphosphatase: FOB66_10320.
- Guanosine 3'-diphosphate 5'-triphosphate <=> Guanosine 3',5'-bis(diphosphate). Guanosine 3'-diphosphate 5'-triphosphate + H2O <=> Guanosine 3',5'-bis(diphosphate) + Orthophosphate (R03409, EC 3.6.1.11, 3.6.1.40). Catalysed by exopolyphosphatase / guanosine-5'-triphosphate,3'-diphosphate pyrophosphatase: FOB66_06470, FOB66_09825.
- Guanosine 3',5'-bis(diphosphate) <=> GDP. Guanosine 3',5'-bis(diphosphate) + H2O <=> GDP + Diphosphate (R00336, EC 3.1.7.2). Catalysed by GTP diphosphokinase / guanosine-3',5'-bis(diphosphate) 3'-diphosphatase: FOB66_10320.
- IDP <=> ITP. ATP + IDP <=> ADP + ITP (R00722, EC 2.7.4.6). Catalysed by nucleoside-diphosphate kinase: FOB66_06425.
- ITP => IMP. ITP + H2O <=> IMP + Diphosphate (R00720, EC 3.6.1.66). Catalysed by XTP/dITP diphosphohydrolase: FOB66_22600; nucleoside triphosphate diphosphatase: mazG.
- XTP => Xanthosine 5'-phosphate. XTP + H2O <=> Xanthosine 5'-phosphate + Diphosphate (R02720, EC 3.6.1.66). Catalysed by XTP/dITP diphosphohydrolase: FOB66_22600.
- dIDP <=> dITP. ATP + dIDP <=> ADP + dITP (R03530, EC 2.7.4.6). Catalysed by nucleoside-diphosphate kinase: FOB66_06425.
- dITP => 2'-Deoxyinosine 5'-phosphate. dITP + H2O <=> 2'-Deoxyinosine 5'-phosphate + Diphosphate (R03531, EC 3.6.1.66). Catalysed by XTP/dITP diphosphohydrolase: FOB66_22600.
- 2',3'-Cyclic AMP => 3'-AMP. 2',3'-Cyclic AMP + H2O <=> 3'-AMP (R03537, EC 3.1.4.16). Catalysed by 2',3'-cyclic-nucleotide 2'-phosphodiesterase / 3'-nucleotidase: FOB66_17155; 2',3'-cyclic-nucleotide 2'-phosphodiesterase: FOB66_12665.
- 3'-AMP => Adenosine. 3'-AMP + H2O <=> Adenosine + Orthophosphate (R01562, EC 3.1.3.6). Catalysed by 2',3'-cyclic-nucleotide 2'-phosphodiesterase / 3'-nucleotidase: FOB66_17155.
- 2',3'-Cyclic GMP => Guanosine 3'-phosphate. 2',3'-Cyclic GMP + H2O <=> Guanosine 3'-phosphate (R05135, EC 3.1.4.16). Catalysed by 2',3'-cyclic-nucleotide 2'-phosphodiesterase / 3'-nucleotidase: FOB66_17155; 2',3'-cyclic-nucleotide 2'-phosphodiesterase: FOB66_12665.
- Guanosine 3'-phosphate => Guanosine. Guanosine 3'-phosphate + H2O <=> Guanosine + Orthophosphate (R02148, EC 3.1.3.6). Catalysed by 2',3'-cyclic-nucleotide 2'-phosphodiesterase / 3'-nucleotidase: FOB66_17155.

## Compounds on the reference map, across all species
ATP; ADP; CO2; Ammonia; AMP; GDP; Glycine; DNA; GTP; RNA; Glyoxylate; 3'-Phosphoadenylyl sulfate; Adenosine 3',5'-bisphosphate; Sulfate; L-Glutamine; ITP; Urea; IDP; D-Ribose 5-phosphate; 5-Phospho-alpha-D-ribose 1-diphosphate; IMP; dATP; GMP; Adenine; Carbamoyl phosphate; dADP; Oxalate; Adenosine; Adenylyl sulfate; Guanine; Hypoxanthine; dGTP; HCO3-; Inosine; ADP-ribose; Deoxyguanosine; dAMP; dGDP; dGMP; Urate; Xanthine; Guanosine; Allantoate; Deoxyadenosine; 3',5'-Cyclic AMP; (S)-Ureidoglycolate; alpha-D-Ribose 1-phosphate; Xanthosine 5'-phosphate; XTP; Oxalureate; 3',5'-Cyclic GMP; Guanosine 3',5'-bis(diphosphate); P1,P4-Bis(5'-adenosyl)tetraphosphate; P1,P4-Bis(5'-guanosyl) tetraphosphate; dIDP; dITP; 3'-AMP; Oxamate; Xanthosine; (S)-Ureidoglycine; (R)(-)-Allantoin; (S)-Allantoin; 2',3'-Cyclic AMP; N-Formiminoglycine; 5-Phosphoribosylamine; Aminoimidazole ribotide; Adenosine tetraphosphate; Inosine 5'-tetraphosphate; N6-(1,2-Dicarboxyethyl)-AMP; 5'-Phosphoribosylglycinamide; 5-Amino-4-imidazolecarboxyamide; 5'-Phosphoribosyl-N-formylglycinamide; P1,P4-Bis(5'-xanthosyl) tetraphosphate; Guanosine 3'-diphosphate 5'-triphosphate; 2-(Formamido)-N1-(5'-phosphoribosyl)acetamidine; 1-(5'-Phosphoribosyl)-5-amino-4-imidazolecarboxamide; 1-(5'-Phosphoribosyl)-5-formamido-4-imidazolecarboxamide; 1-(5-Phospho-D-ribosyl)-5-amino-4-imidazolecarboxylate; 1-(5'-Phosphoribosyl)-5-amino-4-(N-succinocarboxamide)-imidazole; 5-Aminoimidazole; Deoxyinosine; Urate-3-ribonucleoside; 5-Ureido-4-imidazole carboxylate; 5-Amino-4-imidazole carboxylate; Acetyl adenylate; Guanosine 3'-phosphate; 2',3'-Cyclic GMP; Imidazolone; 2'-Deoxyinosine 5'-phosphate; P1,P3-Bis(5'-adenosyl) triphosphate; 5'-Benzoylphosphoadenosine; 5'-Butyrylphosphoinosine; 5-Hydroxyisourate; 5-Hydroxy-2-oxo-4-ureido-2,5-dihydro-1H-imidazole-5-carboxylate; 5-Carboxyamino-1-(5-phospho-D-ribosyl)imidazole; N6-Succino-2-amino-2'-deoxyadenylate; dZMP; dZDP; dZTP; 8-Hydroxyadenine; 2,8-Dihydroxyadenine

The pathway described above: Purine metabolism - Roseomonas mucosa
KEGG pathway rmuc00230
Class: Metabolism > Nucleotide metabolism

## Modules complete in this genome
- De novo purine biosynthesis, PRPP + glutamine => IMP (M00048)
- Adenine ribonucleotide biosynthesis, IMP => ADP,ATP (M00049)
- Guanine ribonucleotide biosynthesis, IMP => GDP,GTP (M00050)
- Deoxyribonucleotide biosynthesis, ADP/GDP/CDP/UDP => dATP/dGTP/dCTP/dUTP (M00053)
- PRPP biosynthesis, ribose-5P => PRPP (M00005)
- Guanine ribonucleotide degradation, GMP => Urate (M00959)
- Adenine ribonucleotide degradation, AMP => Urate (M00958)

## Related pathways
- Pentose phosphate pathway; Arginine biosynthesis; Alanine, aspartate and glutamate metabolism; Glycine, serine and threonine metabolism; Histidine metabolism; Glyoxylate and dicarboxylate metabolism; Thiamine metabolism; Riboflavin metabolism; Folate biosynthesis
